MapMan bin: RNA biosynthesis > transcriptional regulation > transcription factor (ULT)
Species: Arabidopsis thaliana
Database: MapMan bin assignment (MapMan store resource 532)
Identifier: 15.5.41
Parent bin: RNA biosynthesis > transcriptional regulation

Genes assigned to this bin (2):
- ULT1 (Developmental regulator, ULTRAPETALA)
- ULT2 (Developmental regulator, ULTRAPETALA)
